Pathway: Mycolic acid biosynthesis - Novosphingobium humi
KEGG pathway nhum00074
Organism: Novosphingobium humi (Prokaryotes > Bacteria > Alphaproteobacteria > Novosphingobium)
Projected from a reference pathway through KEGG orthologs, so not all of it need apply to this organism.
Only part of this genome's gene assignments is listed here.
Class: Metabolism > Lipid metabolism

Mycolic acids are alpha-alkyl, beta-hydroxy long-chain fatty acids, which are essential components of the cell walls of mycobacteria and related bacteria such as Nocardia and Rhodococcus. The structures of mycolic acids are composed of a meromycolic chain and an alpha-branch. Functional groups and carbon chain lengths vary depending on the genus, species and strain levels of bacteria. Corynebacteria also synthesize mycolic acids, called corynomycolic acids, which are shorter and less modified than mycobacterial mycolic acids. In mycobacteria, the biosynthetic pathway starts with de novo synthesis and elongation of fatty acids by FAS I and FAS II, respectively. FAS II products undergo further elongation, desaturation and modification to produce meromycolic acids, while carboxylation of very-long-chain acyl-CoA further elongated by FAS I yields carboxyacyl-CoA (alpha-branch). Mycolic beta-ketoester formed by condensation of the activated meromycolic chain and the carboxylated acyl chain, upon reduction, leads to the mature mycolate, TMM (trehalose monomycolate). Mycolyltransferase (Ag85) then catalyzes the transfer of a mycolate from TMM to the cell wall arabinogalactan and to other TMMs to form mAGP and TDM (trehalose dimycolate), respectively.

Reactions
  Malonyl-CoA + Acyl-carrier protein => Malonyl-[acyl-carrier protein]. Malonyl-CoA + Acyl-carrier protein <=> CoA + Malonyl-[acyl-carrier protein] (R01626, EC 2.3.1.39). Catalysed by [acyl-carrier-protein] S-malonyltransferase: fabD (PQ457_10405).
  Apo-[acyl-carrier protein] => Acyl-carrier protein. CoA + Apo-[acyl-carrier protein] <=> Adenosine 3',5'-bisphosphate + Acyl-carrier protein (R01625, EC 2.7.8.7). Catalysed by holo-[acyl-carrier protein] synthase: acpS (PQ457_02110).
